L-threonine biosynthesis in Pedobacter miscanthi

Class: Amino-acid biosynthesis. Proteins placed by automatic annotation (unreviewed entries).

Sub-pathway: L-threonine from L-aspartate
Step 1 of 5: aspartate kinase (EC 2.7.2.4). Genes: DRW42_15620 (A0A366KVZ7), DRW42_10910 (A0A366L1C5)
  L-aspartate + ATP = 4-phospho-L-aspartate + ADP [RHEA:23776]
Step 1 of 5: aspartate kinase (EC 2.7.2.4); homoserine dehydrogenase (EC 1.1.1.3). Genes: DRW42_16335 (A0A366KUN8)
  L-aspartate + ATP = 4-phospho-L-aspartate + ADP [RHEA:23776]
  L-homoserine + NAD(+) = L-aspartate 4-semialdehyde + NADH + H(+) [RHEA:15757]
  L-homoserine + NADP(+) = L-aspartate 4-semialdehyde + NADPH + H(+) [RHEA:15761]
Step 2 of 5: aspartate-semialdehyde dehydrogenase (EC 1.2.1.11). Genes: asd (DRW42_19815, A0A366KPZ9)
  L-aspartate 4-semialdehyde + phosphate + NADP(+) = 4-phospho-L-aspartate + NADPH + H(+) [RHEA:24284]
Step 3 of 5: homoserine dehydrogenase (EC 1.1.1.3). Genes: DRW42_23155 (A0A366KPU7)
  L-homoserine + NADP(+) = L-aspartate 4-semialdehyde + NADPH + H(+) [RHEA:15761]
Step 4 of 5: homoserine kinase (EC 2.7.1.39). Genes: thrB (DRW42_16325, A0A366KUE8)
  L-homoserine + ATP = O-phospho-L-homoserine + ADP + H(+) [RHEA:13985]
Step 5 of 5: threonine synthase (EC 4.2.3.1). Genes: DRW42_16320 (A0A366KUC9)
  O-phospho-L-homoserine + H2O = L-threonine + phosphate [RHEA:10840]
